Organism: Physcomitrium patens
Source: MapMan bin assignment (MapMan store resource 542)

Biosynthesis (9):
pp3c12_8430v3.1, pp3c13_19580v3.1, pp3c13_19630v3.1, pp3c26_2730v3.1, pp3c27_3060v3.1, pp3c3_20740v3.1, pp3c4_15150v3.1, pp3c6_28650v3.1, pp3c6_28670v3.1

Perception and signal transduction (19):
pp3c17_11720v3.1 pp3c23_6230v3.1 pp3c20_13600v3.1 pp3c23_13840v3.1 pp3c2_13560v3.1 pp3c23_7400v3.1 pp3c11_21510v3.1 pp3c8_21000v3.1 pp3c8_11160v3.1 pp3c7_7640v3.1 pp3c22_9010v3.1 pp3c23_6560v3.1 pp3c6_7030v3.1 pp3c24_12830v3.1 pp3c16_7610v3.1 pp3c20_19070v3.1 pp3c25_8540v3.1 pp3c19_17660v3.1 pp3c17_11700v3.1

Conjugation and degradation (6):
pp3c20_2380v3.1, pp3c23_17360v3.1, pp3c23_17550v3.1, pp3c24_13960v3.1, pp3c8_18480v3.1, pp3c8_18580v3.1

MapMan bin: Phytohormone action > cytokinin
Identifier: 11.4
Parent bin: Phytohormone action
Child terms with annotated genes: Phytohormone action > cytokinin > biosynthesis (9); Phytohormone action > cytokinin > perception and signal transduction (19); Phytohormone action > cytokinin > conjugation and degradation (6)
